Organism: Lophium mytilinum. Proteins placed by automatic annotation (unreviewed entries).

Sub-pathway: dehydro-D-arabinono-1,4-lactone from D-arabinose
Step 2 of 2: D-arabinono-1,4-lactone oxidase (EC 1.1.3.37). Genes: BU16DRAFT_354995 (A0A6A6QYR6)
  D-arabinono-1,4-lactone + O2 = dehydro-D-arabinono-1,4-lactone + H2O2 + H(+) [RHEA:23756]

Not placed at a step:
Other members. Genes: BU16DRAFT_531887 (A0A6A6QA33)

Pathway: D-erythroascorbate biosynthesis (cofactor biosynthesis) in Lophium mytilinum.
